A KEGG organism pathway
Organism: Meiothermus taiwanensis (Prokaryotes > Bacteria > Deinococcota > Meiothermus)
The steps and any description are KEGG's general ones. This genome's genes are matched to them by orthology.

Genes:
- Mtai_v1c03940: endonuclease III [K10773; EC 3.2.2.-, 4.2.99.18]
- Mtai_v1c02680: A/G-specific adenine glycosylase [K03575; EC 3.2.2.31]
- Mtai_v1c25200: formamidopyrimidine-DNA glycosylase [K10563; EC 3.2.2.23, 4.2.99.18]
- Mtai_v1c19590: HhH-GPD family protein [K01247; EC 3.2.2.21]
- Mtai_v1c22420: hypothetical protein [K21929; EC 3.2.2.27]
- Mtai_v1c10280: phage SPO1 DNA polymerase-related protein [K21929; EC 3.2.2.27]
- Mtai_v1c16190: apurinic endonuclease Apn1 [K01151; EC 3.1.21.2]
- Mtai_v1c07830: DNA polymerase I [K02335; EC 2.7.7.7]
- Mtai_v1c21760: single-stranded-DNA-specific exonuclease RecJ [K07462; EC 3.1.-.-]
- Mtai_v1c12900: DNA ligase, NAD-dependent [K01972; EC 6.5.1.2]

The pathway described above: Base excision repair - Meiothermus taiwanensis
KEGG pathway mtai03410
Class: Genetic Information Processing > Replication and repair

Base excision repair (BER) is the predominant DNA damage repair pathway for the processing of small base lesions, derived from oxidation and alkylation damages. BER is normally defined as DNA repair initiated by lesion-specific DNA glycosylases and completed by either of the two sub-pathways: short-patch BER where only one nucleotide is replaced and long-patch BER where 2-13 nucleotides are replaced. Each sub-pathway of BER relies on the formation of protein complexes that assemble at the site of the DNA lesion and facilitate repair in a coordinated fashion. This process of complex formation appears to provide an increase in specificity and efficiency to the BER pathway, thereby facilitating the maintenance of genome integrity by preventing the accumulation of highly toxic repair intermediates.
